Pathway: Benzoate degradation - Halobacterium sp. DL1
KEGG pathway hdl00362
Organism: Halobacterium sp. DL1 (Prokaryotes > Archaea > Methanobacteriota > Halobacterium)
Projected from a reference pathway through KEGG orthologs, so not all of it need apply to this organism.
Class: Metabolism > Xenobiotics biodegradation and metabolism

Reactions
- 2-Oxo-2,3-dihydrofuran-5-acetate => 3-Oxoadipate. 2-Oxo-2,3-dihydrofuran-5-acetate + H2O <=> 3-Oxoadipate (R02991, EC 3.1.1.24). Catalysed by 3-oxoadipate enol-lactonase: HALDL1_12380.
- Catechol => 2-Hydroxymuconate semialdehyde. Catechol + Oxygen <=> 2-Hydroxymuconate semialdehyde (R00816, EC 1.13.11.2). Catalysed by catechol 2,3-dioxygenase: HALDL1_05275.
- 2-Hydroxy-2,4-pentadienoate => 4-Hydroxy-2-oxopentanoate. 2-Hydroxy-2,4-pentadienoate + H2O <=> 4-Hydroxy-2-oxopentanoate (R02601, EC 4.2.1.80). Catalysed by 2-keto-4-pentenoate hydratase: HALDL1_15840.
- 4-Hydroxy-2-oxopentanoate => Acetaldehyde + Pyruvate. Acetaldehyde + Pyruvate <=> 4-Hydroxy-2-oxopentanoate (R00750, EC 4.1.3.39). Catalysed by 4-hydroxy 2-oxovalerate aldolase: HALDL1_15855.
- Acetaldehyde <=> Acetyl-CoA. Acetaldehyde + CoA + NAD+ <=> Acetyl-CoA + NADH + H+ (R00228, EC 1.2.1.10). Catalysed by acetaldehyde dehydrogenase: HALDL1_15850.
- 3-Oxoadipyl-CoA => Succinyl-CoA + Acetyl-CoA. Succinyl-CoA + Acetyl-CoA <=> CoA + 3-Oxoadipyl-CoA (R00829, EC 2.3.1.16). Catalysed by acetyl-CoA acyltransferase: HALDL1_15175.
- 3-Oxopimeloyl-CoA => Glutaryl-CoA. 3-Oxopimeloyl-CoA + CoA <=> Glutaryl-CoA + Acetyl-CoA (R05586, EC 2.3.1.16). Catalysed by acetyl-CoA acyltransferase: HALDL1_15175.
- Glutaryl-CoA => Crotonoyl-CoA. Glutaryl-CoA + Electron-transferring flavoprotein <=> Crotonoyl-CoA + Reduced electron-transferring flavoprotein + CO2 (R02488, EC 1.3.8.6). Catalysed by glutaryl-CoA dehydrogenase: HALDL1_01965.
- (S)-3-Hydroxybutanoyl-CoA => Acetoacetyl-CoA. (S)-3-Hydroxybutanoyl-CoA + NADP+ <=> Acetoacetyl-CoA + NADPH + H+ (R01976, EC 1.1.1.157). Catalysed by 3-hydroxybutyryl-CoA dehydrogenase: HALDL1_07585, HALDL1_07785.
- Acetoacetyl-CoA => Acetyl-CoA. 2 Acetyl-CoA <=> CoA + Acetoacetyl-CoA (R00238, EC 2.3.1.16, 2.3.1.9). Catalysed by acetyl-CoA C-acetyltransferase: HALDL1_07555, HALDL1_07815, HALDL1_08995, HALDL1_10365, HALDL1_11435; acetyl-CoA acyltransferase: HALDL1_15175.
- 3-Sulfocatechol => 2-Hydroxymuconate. 3-Sulfocatechol + Oxygen + H2O <=> 2-Hydroxymuconate + Sulfite (R07795, EC 1.13.11.2). Catalysed by catechol 2,3-dioxygenase: HALDL1_05275.
